Organism: Triticum aestivum

Inferred computationally, by protein orthology, from the curated rice pathway; names of forms and residue numbers follow that pathway's proteins.

Steps in order:

Reaction 1: homoserine kinase
Inputs: homoserine + ATP
Outputs: O-phospho-L-homoserine + ADP
Takes place in: plastid stroma
Enzyme or catalyst: Homologues of GHMP kinases ATP-binding protein (LOC_OS02G58510.1) [cytosol], homoserine kinase activity (EC 2.7.1.39)
Where:
  homoserine = L-homoserine
  Homologues of GHMP kinases ATP-binding protein (LOC_OS02G58510.1) = any of LOC123140137, LOC123129216, LOC123146368, TraesCS2D02G471400, LOC123190496, LOC123046795
Follows, from another pathway: homoserine dehydrogenase
Followed by: step 2

Reaction 2: threonine synthase
Inputs: O-phospho-L-homoserine + H2O
Outputs: Pi + L-Thr
Takes place in: cytosol
Enzyme or catalyst: threonine synthase, threonine synthase activity (EC 4.2.3.1)
Where:
  L-Thr = L-threonine zwitterion
  threonine synthase = any of Homologues of threonine synthase (LOC_OS01G49890.1), Homologues of threonine synthase (LOC_OS05G47640.1)
  Homologues of threonine synthase (LOC_OS01G49890.1) = any of TraesCS3D02G259800, TraesCS3A02G259700, TraesCS3B02G292900
  Homologues of threonine synthase (LOC_OS05G47640.1) = any of TraesCS1B02G391900, TraesCS1D02G378600, TraesCS1A02G371900

Genes (12): LOC123046795, LOC123129216, LOC123140137, LOC123146368, LOC123190496, TraesCS1A02G371900, TraesCS1B02G391900, TraesCS1D02G378600, TraesCS2D02G471400, TraesCS3A02G259700, TraesCS3B02G292900, TraesCS3D02G259800

Name of the pathway: Threonine biosynthesis from homoserine
Plant Reactome R-TAE-1119262; GO: L-threonine biosynthetic process (GO:0009088)

Part of: Amino acid biosynthesis